Cell cycle organisation > cell cycle control > cyclin-dependent regulation
Lonicera japonica, MapMan bin assignment (PLAZA 5.0)

Identifier: 13.1.1
Parent bin: Cell cycle organisation > cell cycle control
Child terms with annotated genes: Cell cycle organisation > cell cycle control > cyclin-dependent regulation > cyclin activities (51); Cell cycle organisation > cell cycle control > cyclin-dependent regulation > cyclin-dependent protein kinase complex (11); Cell cycle organisation > cell cycle control > cyclin-dependent regulation > cyclin-dependent protein kinase inhibitor activities (4)

Cell cycle organisation > cell cycle control > cyclin-dependent regulation > cyclin activities (51):
Lj1A1086T45, Lj1A1140T44, Lj1A1215T58, Lj1A739T16, Lj1C1245G4, Lj1C972T6, Lj1C973T10, Lj1P78T31, Lj2A12T44, Lj2C1172T10, Lj2C279T1, Lj2C404G2, Lj2C406G2, Lj2C536T6, Lj3A1049G51, Lj3A859T72, Lj3C965T1, Lj4A10G74, Lj4A156T47, Lj4A271T35, Lj4A35T46, Lj4A611T33, Lj4A66T43, Lj4A734T49, Lj4A761T91,
Lj4A765G43, Lj4C613T7, Lj4C64T4, Lj4P162T34, Lj5A212G87, Lj5A215T67, Lj5A63T68, Lj6A239T12, Lj6A598T57, Lj6A734T81, Lj6C238T5, Lj6C801T11, Lj6P238T8, Lj7A346G25, Lj7A73G20, Lj7A76T77, Lj7C713T11, Lj7P109T13, Lj8A122T59, Lj9A321T78, Lj9A405T70, Lj9A564G19, Lj9A677G36, Lj9C329T2, Lj9C553T17,
Lju188C0T6

Cell cycle organisation > cell cycle control > cyclin-dependent regulation > cyclin-dependent protein kinase complex (11):
- Lj1A213T32
- Lj2A54T80
- Lj2A947T46
- Lj2C549T2
- Lj3C1065G6
- Lj4A455G36
- Lj4C435G7
- Lj5A154G73
- Lj5C97G7
- Lj6A822G89
- Lj8A569T40

Cell cycle organisation > cell cycle control > cyclin-dependent regulation > cyclin-dependent protein kinase inhibitor activities (4):
- Lj2A1131T40
- Lj3A422G22
- Lj6A559G10
- Lj6C569T2
